Pathway: Phenylalanine metabolism - Pseudomonas cavernae
KEGG pathway pcav00360
Organism: Pseudomonas cavernae (Prokaryotes > Bacteria > other Gammaproteobacteria > Pseudomonas)
Genes are placed on KEGG's reference pathway by orthology. The organism may not use every step.
Only part of this genome's gene assignments is listed here.
Class: Metabolism > Amino acid metabolism

[Trans-cinnamate degradation, trans-cinnamate => acetyl-CoA (module M00545, partly present)]
1. trans-Cinnamate => cis-3-(3-Carboxyethenyl)-3,5-cyclohexadiene-1,2-diol. trans-Cinnamate + Oxygen + NADH + H+ <=> cis-3-(3-Carboxyethenyl)-3,5-cyclohexadiene-1,2-diol + NAD+ (R06783, EC 1.14.12.19). Catalysed by 3-phenylpropionate/trans-cinnamate dioxygenase ferredoxin reductase component: D3880_02385.
2. cis-3-(3-Carboxyethenyl)-3,5-cyclohexadiene-1,2-diol => trans-2,3-Dihydroxycinnamate. Reaction R06785.
3. From the substrate of step 1: trans-Cinnamate => trans-3-Hydroxycinnamate. Reaction R06781.
4. trans-3-Hydroxycinnamate => trans-2,3-Dihydroxycinnamate. Reaction R06787.
5. trans-2,3-Dihydroxycinnamate => 2-Hydroxy-6-ketononatrienedioate. trans-2,3-Dihydroxycinnamate + Oxygen <=> 2-Hydroxy-6-ketononatrienedioate (R06788, EC 1.13.11.16). Catalysed by 2,3-dihydroxyphenylpropionate 1,2-dioxygenase: D3880_08145.
6. 2-Hydroxy-6-ketononatrienedioate => 2-Hydroxy-2,4-pentadienoate. 2-Hydroxy-6-ketononatrienedioate + H2O <=> 2-Hydroxy-2,4-pentadienoate + Fumarate (R06789, EC 3.7.1.14). Catalysed by 2-hydroxy-6-oxonona-2,4-dienedioate hydrolase: D3880_08150.
7. 2-Hydroxy-2,4-pentadienoate => 4-Hydroxy-2-oxopentanoate. 2-Hydroxy-2,4-pentadienoate + H2O <=> 4-Hydroxy-2-oxopentanoate (R02601, EC 4.2.1.80). Catalysed by 2-keto-4-pentenoate hydratase: D3880_08155.
8. 4-Hydroxy-2-oxopentanoate => Acetaldehyde. Acetaldehyde + Pyruvate <=> 4-Hydroxy-2-oxopentanoate (R00750, EC 4.1.3.39). Catalysed by 4-hydroxy 2-oxovalerate aldolase: dmpG (D3880_02365), dmpG (D3880_08165), dmpG (D3880_11800).
9. Acetaldehyde <=> Acetyl-CoA. Acetaldehyde + CoA + NAD+ <=> Acetyl-CoA + NADH + H+ (R00228, EC 1.2.1.10). Catalysed by acetaldehyde dehydrogenase: D3880_02360, D3880_08160, D3880_11805.

[Further reactions]
- 2-(1,2-Epoxy-1,2-dihydrophenyl)acetyl-CoA <=> 2-Oxepin-2(3H)-ylideneacetyl-CoA (R09837, EC 5.3.3.18). Catalysed by 2-(1,2-epoxy-1,2-dihydrophenyl)acetyl-CoA isomerase: D3880_08955.
- 3-Oxo-5,6-dehydrosuberyl-CoA => 5-Carboxy-2-pentenoyl-CoA. 3-Oxo-5,6-dehydrosuberyl-CoA + CoA <=> 5-Carboxy-2-pentenoyl-CoA + Acetyl-CoA (R09839, EC 2.3.1.223). Catalysed by 2-(1,2-epoxy-1,2-dihydrophenyl)acetyl-CoA isomerase: D3880_08955.
- 5-Carboxy-2-pentenoyl-CoA => (3S)-3-Hydroxyadipyl-CoA. 5-Carboxy-2-pentenoyl-CoA + H2O <=> (3S)-3-Hydroxyadipyl-CoA (R06942, EC 4.2.1.17). Catalysed by enoyl-CoA hydratase: D3880_03735, D3880_17440.
- 3-(2,3-Dihydroxyphenyl)propanoate => 2-Hydroxy-6-oxonona-2,4-diene-1,9-dioate. 3-(2,3-Dihydroxyphenyl)propanoate + Oxygen <=> 2-Hydroxy-6-oxonona-2,4-diene-1,9-dioate (R04376, EC 1.13.11.16). Catalysed by 2,3-dihydroxyphenylpropionate 1,2-dioxygenase: D3880_08145.
- 2-Hydroxy-6-oxonona-2,4-diene-1,9-dioate => Succinate + 2-Hydroxy-2,4-pentadienoate. 2-Hydroxy-2,4-pentadienoate + Succinate <=> 2-Hydroxy-6-oxonona-2,4-diene-1,9-dioate + H2O (R02603, EC 3.7.1.14). Catalysed by 2-hydroxy-6-oxonona-2,4-dienedioate hydrolase: D3880_08150.
- Phenylpropanoate => cis-3-(Carboxy-ethyl)-3,5-cyclo-hexadiene-1,2-diol. Phenylpropanoate + Oxygen + NADH + H+ <=> cis-3-(Carboxy-ethyl)-3,5-cyclo-hexadiene-1,2-diol + NAD+ (R06782, EC 1.14.12.19). Catalysed by 3-phenylpropionate/trans-cinnamate dioxygenase ferredoxin reductase component: D3880_02385.
- Phenylpyruvate <=> L-Phenylalanine. L-Phenylalanine + 2-Oxoglutarate <=> Phenylpyruvate + L-Glutamate (R00694, EC 2.6.1.57, 2.6.1.9). Catalysed by histidinol-phosphate aminotransferase: D3880_14865, D3880_18475; aromatic-amino-acid transaminase: D3880_14830.
- D-Phenylalanine => Phenylpyruvate. D-Phenylalanine + H2O + Quinone <=> Phenylpyruvate + Ammonia + Hydroquinone (R01374, EC 1.4.5.1). Catalysed by D-amino-acid dehydrogenase: D3880_21700.
- Phenylpyruvate => 2-Hydroxyphenylacetate. Phenylpyruvate + Oxygen <=> 2-Hydroxyphenylacetate + CO2 (R01372, EC 1.13.11.27). Catalysed by 4-hydroxyphenylpyruvate dioxygenase: hppD (D3880_07605).
- Phenylacetaldehyde <=> Phenylacetic acid. Phenylacetaldehyde + NAD+ + H2O <=> Phenylacetic acid + NADH + H+ (R02536, EC 1.2.1.39). Catalysed by phenylacetaldehyde dehydrogenase: D3880_11315.
- 2-Phenylacetamide => Phenylacetic acid. 2-Phenylacetamide + H2O <=> Phenylacetic acid + Ammonia (R02540, EC 3.5.1.4). Catalysed by amidase: D3880_08225, D3880_11575.
- L-Phenylalanine => 2-Phenylacetamide. L-Phenylalanine + Oxygen <=> 2-Phenylacetamide + CO2 (R00698, EC 1.11.1.21). Catalysed by catalase-peroxidase: katG (D3880_02940).
- Phenethylamine <=> Phenylacetaldehyde. Phenethylamine + Oxygen + H2O <=> Phenylacetaldehyde + Ammonia + Hydrogen peroxide (R02613, EC 1.4.3.4). Catalysed by monoamine oxidase: D3880_04615.
- L-Phenylalanine => L-Tyrosine. Tetrahydrobiopterin + L-Phenylalanine + Oxygen <=> Dihydrobiopterin + L-Tyrosine + H2O (R01795, EC 1.14.16.1). Catalysed by phenylalanine-4-hydroxylase: D3880_07720.
